A KEGG organism pathway
Organism: Dietzia psychralcaliphila (Prokaryotes > Bacteria > Actinomycetota > Dietzia)
The steps and any description are KEGG's general ones. This genome's genes are matched to them by orthology.

## Reactions
* Links L-Aspartate 4-semialdehyde and L-2,4-Diaminobutanoate. L-Glutamate + L-Aspartate 4-semialdehyde <=> 2-Oxoglutarate + L-2,4-Diaminobutanoate (R06977, EC 2.6.1.76). Catalysed by diaminobutyrate-2-oxoglutarate transaminase: A6048_15725.
* Links L-2,4-Diaminobutanoate and 1,3-Diaminopropane. L-2,4-Diaminobutanoate <=> 1,3-Diaminopropane + CO2 (R07650, EC 4.1.1.86). Catalysed by L-2,4-diaminobutyrate decarboxylase: A6048_06645.

Name of this pathway: Biosynthesis of various siderophores - Dietzia psychralcaliphila
KEGG pathway dpc00975
Class: Metabolism > Biosynthesis of other secondary metabolites
